A KEGG organism pathway
Organism: Gemella haemolysans (Prokaryotes > Bacteria > Bacilli > Gemella)
Genes are placed on KEGG's reference pathway by orthology. The organism may not use every step.
Only part of this genome's gene assignments is listed here.

[Interactions and regulation (reference wiring, genes placed by orthology)]
  Key: -> activation, -| inhibition, => induced expression, =| repressed expression, --- binding, -+- dissociation, ..> indirect effect, -/- lost interaction, ... state change.
  NCTC10459_00400 [agrC] -> agrA (phosphorylation)
  agrA => agrA; NCTC10459_00400 [agrC]
  Oxygen -> yycG
  yycG -> arlR_2 (phosphorylation)
  luxS is linked to R-THMF (relation type not given)

[Genes]
  gsiA_2 (NCTC10459_01588): peptide/nickel transport system ATP-binding protein [K02031]
  gsiA_4 (NCTC10459_01705): peptide/nickel transport system ATP-binding protein [K02031]
  gsiA_1 (NCTC10459_01587): peptide/nickel transport system ATP-binding protein [K02032]
  gsiA_3 (NCTC10459_01704): peptide/nickel transport system ATP-binding protein [K02032]
  gsiC_1 (NCTC10459_01590): peptide/nickel transport system permease protein [K02033]
  gsiC_2 (NCTC10459_01703): peptide/nickel transport system permease protein [K02033]
  gsiD_1 (NCTC10459_01589): peptide/nickel transport system permease protein [K02034]
  gsiD_2 (NCTC10459_01702): peptide/nickel transport system permease protein [K02034]
  appA_1 (NCTC10459_01591): peptide/nickel transport system substrate-binding protein [K02035]
  oppA (NCTC10459_01700): peptide/nickel transport system substrate-binding protein [K02035]
  appA_2 (NCTC10459_01701): peptide/nickel transport system substrate-binding protein [K02035]
  secA (NCTC10459_00985): preprotein translocase subunit SecA [K03070; EC 7.4.2.8]
  secY (NCTC10459_01613): preprotein translocase subunit SecY [K03076]
  ffh (NCTC10459_00865): Fifty-four homolog [K03106; EC 3.6.5.4]
  ftsY (NCTC10459_01171): fused signal recognition particle receptor [K03110]
  yajC (NCTC10459_01163): preprotein translocase subunit YajC [K03210]
  yidC (NCTC10459_01224): YidC/Oxa1 family membrane protein insertase [K03217]
  luxS (NCTC10459_01161): S-ribosylhomocysteine lyase [K07173; EC 4.4.1.21]
  NCTC10459_00400: sensory histidine kinase DcuS [K07706; EC 2.7.13.3]
  agrA (NCTC10459_00399): two-component system, LytTR family, response regulator AgrA [K07707]
  ribD (NCTC10459_01513): Riboflavin biosynthesis protein RibD [K11752; EC 3.5.4.26, 1.1.1.193]
  secDF (NCTC10459_00701): SecD/SecF fusion protein [K12257]
  yycG (NCTC10459_00397): Sensor histidine kinase YycG [K14982; EC 2.7.13.3]
  arlR_2 (NCTC10459_01528): two-component system, OmpR family, response regulator CiaR [K14983]

This pathway is Quorum sensing - Gemella haemolysans.
KEGG pathway gha02024
Class: Cellular Processes > Cellular community - prokaryotes
